MapMan bin: Protein biosynthesis > organelle machinery > plastidial ribosome > small ribosomal subunit proteome > component psRPS18
Species: Selaginella moellendorffii
Database: MapMan bin assignment (PLAZA 5.0)
Identifier: 17.7.2.2.18
Parent bin: Protein biosynthesis > organelle machinery > plastidial ribosome > small ribosomal subunit proteome

Genes assigned to this bin (1):
- SMO086G0030
